# RNA processing > RNA modification > pseudouridylation > tRNA pseudouridine synthase (Pus10)

Organism: Avicennia marina
Source: MapMan bin assignment (PLAZA 5.0)

Genes assigned to this bin (1):
- MSTRG.1133

Identifier: 16.5.3.5
Parent bin: RNA processing > RNA modification > pseudouridylation
